Organism: Mesorhizobium prunaredense. Proteins placed by automatic annotation (unreviewed entries).

Sub-pathway: IMP from hypoxanthine
Step 1 of 1: hypoxanthine phosphoribosyltransferase (EC 2.4.2.8). Genes: hprT (BQ8794_110080, A0A1R3V3F8)
  IMP + diphosphate = hypoxanthine + 5-phospho-alpha-D-ribose 1-diphosphate [RHEA:17973]
  GMP + diphosphate = guanine + 5-phospho-alpha-D-ribose 1-diphosphate [RHEA:25424]

Pathway: IMP biosynthesis via salvage pathway (purine metabolism) in Mesorhizobium prunaredense.
